A KEGG organism pathway
Organism: Mycolicibacterium fortuitum (Prokaryotes > Bacteria > Actinomycetota > Mycolicibacterium)
Genes are placed on KEGG's reference pathway by orthology. The organism may not use every step.

Reactions
* 1D-myo-Inositol 3-phosphate => myo-Inositol. 1D-myo-Inositol 3-phosphate + H2O <=> myo-Inositol + Orthophosphate (R01187, EC 3.1.3.25). Catalysed by myo-inositol-1(or 4)-monophosphatase: XA26_26720, XA26_30350.
* Inositol 1-phosphate => myo-Inositol. Inositol 1-phosphate + H2O <=> myo-Inositol + Orthophosphate (R01185, EC 3.1.3.25). Catalysed by myo-inositol-1(or 4)-monophosphatase: XA26_26720, XA26_30350.
* 3-Oxopropanoate => Acetyl-CoA. 3-Oxopropanoate + CoA + NAD+ <=> Acetyl-CoA + CO2 + NADH + H+ (R00705, EC 1.2.1.18, 1.2.1.27). Catalysed by malonate-semialdehyde dehydrogenase (acetylating) / methylmalonate-semialdehyde dehydrogenase: XA26_14980, XA26_24320.
* 3-Oxopropanoate => Acetyl-CoA. 3-Oxopropanoate + CoA + NADP+ <=> Acetyl-CoA + CO2 + NADPH + H+ (R00706, EC 1.2.1.18). Catalysed by malonate-semialdehyde dehydrogenase (acetylating) / methylmalonate-semialdehyde dehydrogenase: XA26_14980, XA26_24320.
* Glycerone phosphate => D-Glyceraldehyde 3-phosphate. D-Glyceraldehyde 3-phosphate <=> Glycerone phosphate (R01015, EC 5.3.1.1). Catalysed by triosephosphate isomerase (TIM): XA26_29110.
* 1D-myo-Inositol 3-phosphate => 1-Phosphatidyl-1D-myo-inositol 3-phosphate. 1D-myo-Inositol 3-phosphate + CDP-diacylglycerol <=> 1-Phosphatidyl-1D-myo-inositol 3-phosphate + CMP (R13328, EC 2.7.8.-). Catalysed by phosphatidylinositol phosphate synthase: XA26_27590.
* myo-Inositol 4-phosphate => myo-Inositol. myo-Inositol 4-phosphate + H2O <=> myo-Inositol + Orthophosphate (R01186, EC 3.1.3.25). Catalysed by myo-inositol-1(or 4)-monophosphatase: XA26_26720, XA26_30350.
* D-Glucose 6-phosphate <=> 1D-myo-Inositol 3-phosphate (R07324, EC 5.5.1.4). Catalysed by myo-inositol-1-phosphate synthase: XA26_60680.

This pathway is Inositol phosphate metabolism - Mycolicibacterium fortuitum.
KEGG pathway mft00562
Class: Metabolism > Carbohydrate metabolism
